Ubiquinone and other terpenoid-quinone biosynthesis - Erythrobacter neustonensis
KEGG pathway pns00130
Organism: Erythrobacter neustonensis (Prokaryotes > Bacteria > Alphaproteobacteria > Erythrobacter)
Genes are placed on KEGG's reference pathway by orthology. The organism may not use every step.
Class: Metabolism > Metabolism of cofactors and vitamins

## Ubiquinone biosynthesis, prokaryotes, chorismate (+ polyprenyl-PP) => ubiquinol (module M00117, partly present)
(1) Chorismate <=> 4-Hydroxybenzoate. Reaction R01302. No gene is listed for this step.
(2) 4-Hydroxybenzoate + all-trans-Polyprenyl diphosphate => 4-Hydroxy-3-polyprenylbenzoate. all-trans-Polyprenyl diphosphate + 4-Hydroxybenzoate <=> 4-Hydroxy-3-polyprenylbenzoate + Diphosphate (R05000, EC 2.5.1.39). Catalysed by 4-hydroxybenzoate polyprenyltransferase: A9D12_09950.
(3) 4-Hydroxy-3-polyprenylbenzoate => 2-Polyprenylphenol. Reaction R04985. No gene is listed for this step.
(4) 2-Polyprenylphenol => 2-Polyprenyl-6-hydroxyphenol. Reaction R08768. No gene is listed for this step.
(5) 2-Polyprenyl-6-hydroxyphenol => 2-Polyprenyl-6-methoxyphenol. 2-Polyprenyl-6-hydroxyphenol + S-Adenosyl-L-methionine <=> 2-Polyprenyl-6-methoxyphenol + S-Adenosyl-L-homocysteine (R08769, EC 2.1.1.222). Catalysed by 2-polyprenyl-6-hydroxyphenyl methylase / 3-demethylubiquinone-9 3-methyltransferase: A9D12_02990.
(6) 2-Polyprenyl-6-methoxyphenol => 2-Methoxy-6-all-trans-polyprenyl-1,4-benzoquinol. 2-Polyprenyl-6-methoxyphenol + Oxygen <=> 2-Methoxy-6-all-trans-polyprenyl-1,4-benzoquinol + H2O (R12658, EC 1.14.13.-). Catalysed by 2-octaprenyl-6-methoxyphenol hydroxylase: A9D12_00810.
(7) 2-Methoxy-6-all-trans-polyprenyl-1,4-benzoquinol => 5-Methoxy-2-methyl-3-(all-trans-polyprenyl)benzene-1,4-diol. S-Adenosyl-L-methionine + 2-Methoxy-6-all-trans-polyprenyl-1,4-benzoquinol <=> S-Adenosyl-L-homocysteine + 5-Methoxy-2-methyl-3-(all-trans-polyprenyl)benzene-1,4-diol (R09737, EC 2.1.1.201). Catalysed by demethylmenaquinone methyltransferase / 2-methoxy-6-polyprenyl-1,4-benzoquinol methylase: ubiE (A9D12_02430).
(8) 5-Methoxy-2-methyl-3-(all-trans-polyprenyl)benzene-1,4-diol => 3-Demethylubiquinol. 5-Methoxy-2-methyl-3-(all-trans-polyprenyl)benzene-1,4-diol + Reduced acceptor + Oxygen <=> 3-Demethylubiquinol + Acceptor + H2O (R12067, EC 1.14.99.60). Catalysed by 3-demethoxyubiquinol 3-hydroxylase: A9D12_04265.
(9) 3-Demethylubiquinol => Ubiquinol. S-Adenosyl-L-methionine + 3-Demethylubiquinol <=> S-Adenosyl-L-homocysteine + Ubiquinol (R12657, EC 2.1.1.64). Catalysed by 2-polyprenyl-6-hydroxyphenyl methylase / 3-demethylubiquinone-9 3-methyltransferase: A9D12_02990.

## Further reactions
* Demethylmenaquinol => Menaquinol. Demethylmenaquinol + S-Adenosyl-L-methionine <=> Menaquinol + S-Adenosyl-L-homocysteine (R09736, EC 2.1.1.163). Catalysed by demethylmenaquinone methyltransferase / 2-methoxy-6-polyprenyl-1,4-benzoquinol methylase: ubiE.
* Links 2-Polyprenyl-3-methyl-6-methoxy-1,4-benzoquinone and 2-Polyprenyl-3-methyl-5-hydroxy-6-methoxy-1,4-benzoquinone. 2-Polyprenyl-3-methyl-6-methoxy-1,4-benzoquinone + Reduced acceptor + Oxygen <=> 2-Polyprenyl-3-methyl-5-hydroxy-6-methoxy-1,4-benzoquinone + Acceptor + H2O (R08775, EC 1.14.13.-). Catalysed by 3-demethoxyubiquinol 3-hydroxylase: A9D12_04265.
* 3-(4-Hydroxyphenyl)pyruvate => Homogentisate. 3-(4-Hydroxyphenyl)pyruvate + Oxygen <=> Homogentisate + CO2 (R02521, EC 1.13.11.27). Catalysed by 4-hydroxyphenylpyruvate dioxygenase: A9D12_06720.
* 2-Polyprenyl-6-methoxyphenol + Oxygen <=> 2-Polyprenyl-6-methoxy-1,4-benzoquinone + H2O (R08773, EC 1.14.13.-). Catalysed by 2-octaprenyl-6-methoxyphenol hydroxylase: A9D12_00810.
* 2-Polyprenyl-6-methoxy-1,4-benzoquinone + S-Adenosyl-L-methionine <=> 2-Polyprenyl-3-methyl-6-methoxy-1,4-benzoquinone + S-Adenosyl-L-homocysteine (R08774). Catalysed by demethylmenaquinone methyltransferase / 2-methoxy-6-polyprenyl-1,4-benzoquinol methylase: ubiE.
